MapMan bin: Cell cycle organisation > DNA replication > initiation > MCM8-9 auxiliary complex > component MCM8
Species: Avicennia marina
Database: MapMan bin assignment (PLAZA 5.0)
Identifier: 13.2.2.2.1
Parent bin: Cell cycle organisation > DNA replication > initiation > MCM8-9 auxiliary complex

Genes assigned to this bin (1):
- MSTRG.5720
